AGORA2 Dakarella massiliensis ND3: Fatty acid synthesis
Organism: Dakarella massiliensis ND3
110 reactions and 9 genes.

- 2-methylpropionyl-ACP,isobutyryl-ACP + H+ + Malonyl-[acyl-carrier protein] -> 4-methyl-3-oxo-pentanoyl-ACP + acyl carrier protein + CO2 in the cytosol. 2-methylpropionyl-ACPmalonyl-[acyl-carrier-protein] C-acyltransferase (decarboxylating) (EC 2.3.1.41), encoded by BN1936_RS09750 and BN1936_RS09730. MetaNetX MNXR47568.
- 4-methyl-3-oxo-pentanoyl-ACP + H+ + NADPH <-> 4-methyl-3-hydroxy-pentanoyl-ACP + NADP+ in the cytosol. 4-methyl-3-oxo-pentanoyl-ACPNADP+ oxidoreductase (EC 1.1.1.100), encoded by BN1936_RS09740. MetaNetX MNXR27684.
- acyl carrier protein + ATP + laurate -> AMP + Dodecanoyl-ACP (n-C12:0ACP) + Diphosphate in the cytosol. acyl-[acyl-carrier-protein] synthetase  (n-C12:0) (EC 6.2.1.20), no gene assigned. MetaNetX MNXR54932.
- Dodecanoyl-ACP (n-C12:0ACP) + H+ + Malonyl-[acyl-carrier protein] -> 3-Oxotetradecanoyl-[acyl-carrier protein] + acyl carrier protein + CO2 in the cytosol. 3-oxoacyl-[acyl-carrier-protein] synthase (n-C14:0) (EC 2.3.1.41), encoded by BN1936_RS09730 and BN1936_RS09750. MetaNetX MNXR81382.
- 3-Oxotetradecanoyl-[acyl-carrier protein] + H+ + NADPH <-> (R)-3-Hydroxytetradecanoyl-[acyl-carrier protein] + NADP+ in the cytosol. 3-oxoacyl-[acyl-carrier-protein] reductase (n-C14:0) (EC 1.1.1.100), encoded by BN1936_RS09740. MetaNetX MNXR68185.
- 3-methylbutanoyl-ACP,isovaleryl-ACP + H+ + Malonyl-[acyl-carrier protein] -> 5-methyl-3-oxo-hexanoyl-ACP + acyl carrier protein + CO2 in the cytosol. 3-methylbutanoyl-ACPmalonyl-[acyl-carrier-protein] C-acyltransferase (decarboxylating) (EC 2.3.1.41), encoded by BN1936_RS09730 and BN1936_RS09750. MetaNetX MNXR47561.
- 5-methyl-3-oxo-hexanoyl-ACP + H+ + NADPH <-> 5-methyl-3-hydroxy-hexanoyl-ACP + NADP+ in the cytosol. 5-methyl-3-oxo-hexanoyl-ACPNADP+ oxidoreductase (EC 1.1.1.100), encoded by BN1936_RS09740. MetaNetX MNXR27659.
- 5-methyl-3-hydroxy-hexanoyl-ACP -> 5-methyl-trans-hex-2-enoyl-ACP + H2O in the cytosol. 5-methyl-3-hydroxy-hexanoyl-ACP hydro-lyase (EC 4.2.1.59), no gene assigned. MetaNetX MNXR27660.
- 5-methyl-trans-hex-2-enoyl-ACP + H+ + NADH -> 5-methyl-hexanoyl-ACP + NAD+ in the cytosol. 5-methyl-trans-hex-2-enoyl-ACPNAD+ oxidoreductase (A-specific) (EC 1.3.1.9), encoded by BN1936_RS03550. MetaNetX MNXR27713.
- 5-methyl-hexanoyl-ACP + H+ + Malonyl-[acyl-carrier protein] -> 7-methyl-3-oxo-octanoyl-ACP + acyl carrier protein + CO2 in the cytosol. 5-methyl-hexanoyl-ACPmalonyl-[acyl-carrier-protein] C-acyltransferase (decarboxylating) (EC 2.3.1.41), encoded by BN1936_RS09750 and BN1936_RS09730. MetaNetX MNXR47562.
- 7-methyl-3-oxo-octanoyl-ACP + H+ + NADPH <-> 7-methyl-3-hydroxy-octanoyl-ACP + NADP+ in the cytosol. 7-methyl-3-oxo-octanoyl-ACPNADP+ oxidoreductase (EC 1.1.1.100), encoded by BN1936_RS09740. MetaNetX MNXR27663.
- 7-methyl-3-hydroxy-octanoyl-ACP -> 7-methyl-trans-oct-2-enoyl-ACP + H2O in the cytosol. 7-methyl-3-hydroxy-octanoyl-ACP hydro-lyase (EC 4.2.1.59), no gene assigned. MetaNetX MNXR27664.
- 7-methyl-trans-oct-2-enoyl-ACP + H+ + NADH -> 7-methyl-octanoyl-ACP + NAD+ in the cytosol. 7-methyl-trans-oct-2-enoyl-ACPNAD+ oxidoreductase (A-specific) (EC 1.3.1.9), encoded by BN1936_RS03550. MetaNetX MNXR27714.
- 7-methyl-octanoyl-ACP + H+ + Malonyl-[acyl-carrier protein] -> 9-methyl-3-oxo-decanoyl-ACP + acyl carrier protein + CO2 in the cytosol. 7-methyl-octanoyl-ACPmalonyl-[acyl-carrier-protein] C-acyltransferase (decarboxylating) (EC 2.3.1.41), encoded by BN1936_RS09730 and BN1936_RS09750. MetaNetX MNXR47563.
- 9-methyl-3-oxo-decanoyl-ACP + H+ + NADPH <-> 9-methyl-3-hydroxy-decanoyl-ACP + NADP+ in the cytosol. 9-methyl-3-oxo-decanoyl-ACPNADP+ oxidoreductase (EC 1.1.1.100), encoded by BN1936_RS09740. MetaNetX MNXR27667.
- 9-methyl-3-hydroxy-decanoyl-ACP -> 9-methyl-trans-dec-2-enoyl-ACP + H2O in the cytosol. 9-methyl-3-hydroxy-decanoyl-ACP hydro-lyase (EC 4.2.1.59), no gene assigned. MetaNetX MNXR27668.
- 9-methyl-trans-dec-2-enoyl-ACP + H+ + NADH -> 9-methyl-decanoyl-ACP + NAD+ in the cytosol. 9-methyl-trans-dec-2-enoyl-ACPNAD+ oxidoreductase (A-specific) (EC 1.3.1.9), encoded by BN1936_RS03550. MetaNetX MNXR27715.
- 9-methyl-decanoyl-ACP + H+ + Malonyl-[acyl-carrier protein] -> 11-methyl-3-oxo-dodecanoyl-ACP + acyl carrier protein + CO2 in the cytosol. 9-methyl-decanoyl-ACPmalonyl-[acyl-carrier-protein] C-acyltransferase (decarboxylating) (EC 2.3.1.41), encoded by BN1936_RS09750 and BN1936_RS09730. MetaNetX MNXR47564.
- 11-methyl-3-oxo-dodecanoyl-ACP + H+ + NADPH <-> 11-methyl-3-hydroxy-dodecanoyl-ACP + NADP+ in the cytosol. 11-methyl-3-oxo-dodecanoyl-ACPNADP+ oxidoreductase (EC 1.1.1.100), encoded by BN1936_RS09740. MetaNetX MNXR27671.
- 11-methyl-3-hydroxy-dodecanoyl-ACP -> 11-methyl-trans-dodec-2-enoyl-ACP + H2O in the cytosol. 11-methyl-3-hydroxy-dodecanoyl-ACP hydro-lyase (EC 4.2.1.59), no gene assigned. MetaNetX MNXR27672.
- 11-methyl-trans-dodec-2-enoyl-ACP + H+ + NADH -> 11-methyl-dodecanoyl-ACP + NAD+ in the cytosol. 11-methyl-trans-dodec-2-enoyl-ACPNAD+ oxidoreductase (A-specific) (EC 1.3.1.9), encoded by BN1936_RS03550. MetaNetX MNXR27716.
- 11-methyl-dodecanoyl-ACP + H+ + Malonyl-[acyl-carrier protein] -> 13-methyl-3-oxo-tetra-decanoyl-ACP + acyl carrier protein + CO2 in the cytosol. 11-methyl-dodecanoyl-ACPmalonyl-[acyl-carrier-protein] C-acyltransferase (decarboxylating) (EC 2.3.1.41), encoded by BN1936_RS09730 and BN1936_RS09750. MetaNetX MNXR47565.
- 13-methyl-3-oxo-tetra-decanoyl-ACP + H+ + NADPH <-> 13-methyl-3-hydroxy-tetra-decanoyl-ACP + NADP+ in the cytosol. 13-methyl-3-oxo-tetra-decanoyl-ACPNADP+ oxidoreductase (EC 1.1.1.100), encoded by BN1936_RS09740. MetaNetX MNXR27675.
- 13-methyl-3-hydroxy-tetra-decanoyl-ACP -> 13-methyl-trans-tetra-dec-2-enoyl-ACP + H2O in the cytosol. 13-methyl-3-hydroxy-tetra-decanoyl-ACP hydro-lyase (EC 4.2.1.59), no gene assigned. MetaNetX MNXR27676.
- 13-methyl-trans-tetra-dec-2-enoyl-ACP + H+ + NADH -> 13-methyl-tetra-decanoyl-ACP + NAD+ in the cytosol. 13-methyl-trans-tetra-dec-2-enoyl-ACPNAD+ oxidoreductase (A-specific) (EC 1.3.1.9), encoded by BN1936_RS03550. MetaNetX MNXR27717.
- 13-methyl-tetra-decanoyl-ACP + H+ + Malonyl-[acyl-carrier protein] -> 15-methyl-3-oxo-hexa-decanoyl-ACP + acyl carrier protein + CO2 in the cytosol. 13-methyl-tetra-decanoyl-ACPmalonyl-[acyl-carrier-protein] C-acyltransferase (decarboxylating) (EC 2.3.1.41), encoded by BN1936_RS09750 and BN1936_RS09730. MetaNetX MNXR47566.
- 15-methyl-3-oxo-hexa-decanoyl-ACP + H+ + NADPH <-> 15-methyl-3-hydroxy-hexa-decanoyl-ACP + NADP+ in the cytosol. 15-methyl-3-oxo-hexa-decanoyl-ACPNADP+ oxidoreductase (EC 1.1.1.100), encoded by BN1936_RS09740. MetaNetX MNXR27679.
- 15-methyl-3-hydroxy-hexa-decanoyl-ACP -> 15-methyl-trans-hexa-dec-2-enoyl-ACP + H2O in the cytosol. 15-methyl-3-hydroxy-hexa-decanoyl-ACP hydro-lyase (EC 4.2.1.59), no gene assigned. MetaNetX MNXR27680.
- 15-methyl-trans-hexa-dec-2-enoyl-ACP + H+ + NADH -> 15-methyl-hexa-decanoyl-ACP + NAD+ in the cytosol. 15-methyl-trans-hexa-dec-2-enoyl-ACPNAD+ oxidoreductase (A-specific) (EC 1.3.1.9), encoded by BN1936_RS03550. MetaNetX MNXR27718.
- 2-methylbutanoyl-ACP,2-methylbutyryl-ACP + H+ + Malonyl-[acyl-carrier protein] -> 4-methyl-3-oxo-hexanoyl-ACP + acyl carrier protein + CO2 in the cytosol. 4-methyl-3-oxo-hexanoyl-ACPmalonyl-[acyl-carrier-protein] C-acyltransferase (decarboxylating) (EC 2.3.1.41), encoded by BN1936_RS09730 and BN1936_RS09750. MetaNetX MNXR47554.
- 4-methyl-3-oxo-hexanoyl-ACP + H+ + NADPH <-> 4-methyl-3-hydroxy-hexanoyl-ACP + NADP+ in the cytosol. 4-methyl-3-oxo-hexanoyl-ACPNADP+ oxidoreductase (EC 1.1.1.100), encoded by BN1936_RS09740. MetaNetX MNXR27634.
- 4-methyl-3-hydroxy-hexanoyl-ACP -> 4-methyl-trans-hex-2-enoyl-ACP + H2O in the cytosol. 4-methyl-3-hydroxy-hexanoyl-ACP hydro-lyase (EC 4.2.1.59), no gene assigned. MetaNetX MNXR27635.
- 4-methyl-trans-hex-2-enoyl-ACP + H+ + NADH -> 4-methyl-hexanoyl-ACP + NAD+ in the cytosol. 4-methyl-trans-hex-2-enoyl-ACPNAD+ oxidoreductase (A-specific) (EC 1.3.1.9), encoded by BN1936_RS03550. MetaNetX MNXR27707.
- 4-methyl-hexanoyl-ACP + H+ + Malonyl-[acyl-carrier protein] -> 6-methyl-3-oxo-octanoyl-ACP + acyl carrier protein + CO2 in the cytosol. 4-methyl-hexanoyl-ACPmalonyl-[acyl-carrier-protein] C-acyltransferase (decarboxylating) (EC 2.3.1.41), encoded by BN1936_RS09750 and BN1936_RS09730. MetaNetX MNXR47555.
- 6-methyl-3-oxo-octanoyl-ACP + H+ + NADPH <-> 6-methyl-3-hydroxy-octanoyl-ACP + NADP+ in the cytosol. 6-methyl-3-oxo-octanoyl-ACPNADP+ oxidoreductase (EC 1.1.1.100), encoded by BN1936_RS09740. MetaNetX MNXR27638.
- 6-methyl-3-hydroxy-octanoyl-ACP -> 6-methyl-trans-oct-2-enoyl-ACP + H2O in the cytosol. 6-methyl-3-hydroxy-octanoyl-ACP hydro-lyase (EC 4.2.1.59), no gene assigned. MetaNetX MNXR27639.
- 6-methyl-trans-oct-2-enoyl-ACP + H+ + NADH -> 6-methyl-octanoyl-ACP + NAD+ in the cytosol. 6-methyl-trans-oct-2-enoyl-ACPNAD+ oxidoreductase (A-specific) (EC 1.3.1.9), encoded by BN1936_RS03550. MetaNetX MNXR27708.
- 6-methyl-octanoyl-ACP + H+ + Malonyl-[acyl-carrier protein] -> 8-methyl-3-oxo-decanoyl-ACP + acyl carrier protein + CO2 in the cytosol. 6-methyl-octanoyl-ACPmalonyl-[acyl-carrier-protein] C-acyltransferase (decarboxylating) (EC 2.3.1.41), encoded by BN1936_RS09730 and BN1936_RS09750. MetaNetX MNXR47556.
- 8-methyl-3-oxo-decanoyl-ACP + H+ + NADPH <-> 8-methyl-3-hydroxy-decanoyl-ACP + NADP+ in the cytosol. 8-methyl-3-oxo-decanoyl-ACPNADP+ oxidoreductase (EC 1.1.1.100), encoded by BN1936_RS09740. MetaNetX MNXR27642.
- 8-methyl-3-hydroxy-decanoyl-ACP -> 8-methyl-trans-dec-2-enoyl-ACP + H2O in the cytosol. 8-methyl-3-hydroxy-decanoyl-ACP hydro-lyase (EC 4.2.1.59), no gene assigned. MetaNetX MNXR27643.
- 8-methyl-trans-dec-2-enoyl-ACP + H+ + NADH -> 8-methyl-decanoyl-ACP + NAD+ in the cytosol. 8-methyl-trans-dec-2-enoyl-ACPNAD+ oxidoreductase (A-specific) (EC 1.3.1.9), encoded by BN1936_RS03550. MetaNetX MNXR27709.
- 8-methyl-decanoyl-ACP + H+ + Malonyl-[acyl-carrier protein] -> 10-methyl-3-oxo-dodecanoyl-ACP + acyl carrier protein + CO2 in the cytosol. 8-methyl-decanoyl-ACPmalonyl-[acyl-carrier-protein] C-acyltransferase (decarboxylating) (EC 2.3.1.41), encoded by BN1936_RS09730 and BN1936_RS09750. MetaNetX MNXR47557.
- 10-methyl-3-oxo-dodecanoyl-ACP + H+ + NADPH <-> 10-methyl-3-hydroxy-dodecanoyl-ACP + NADP+ in the cytosol. 10-methyl-3-oxo-dodecanoyl-ACPNADP+ oxidoreductase (EC 1.1.1.100), encoded by BN1936_RS09740. MetaNetX MNXR27646.
- 10-methyl-3-hydroxy-dodecanoyl-ACP -> 10-methyl-trans-dodec-2-enoyl-ACP + H2O in the cytosol. 10-methyl-3-hydroxy-dodecanoyl-ACP hydro-lyase (EC 4.2.1.59), no gene assigned. MetaNetX MNXR27647.
- 10-methyl-trans-dodec-2-enoyl-ACP + H+ + NADH -> 10-methyl-dodecanoyl-ACP + NAD+ in the cytosol. 10-methyl-trans-dodec-2-enoyl-ACPNAD+ oxidoreductase (A-specific) (EC 1.3.1.9), encoded by BN1936_RS03550. MetaNetX MNXR27710.
- 10-methyl-dodecanoyl-ACP + H+ + Malonyl-[acyl-carrier protein] -> 12-methyl-3-oxo-tetra-decanoyl-ACP + acyl carrier protein + CO2 in the cytosol. 10-methyl-dodecanoyl-ACPmalonyl-[acyl-carrier-protein] C-acyltransferase (decarboxylating) (EC 2.3.1.41), encoded by BN1936_RS09750 and BN1936_RS09730. MetaNetX MNXR47558.
- 12-methyl-3-oxo-tetra-decanoyl-ACP + H+ + NADPH <-> 12-methyl-3-hydroxy-tetra-decanoyl-ACP + NADP+ in the cytosol. 12-methyl-3-oxo-tetra-decanoyl-ACPNADP+ oxidoreductase (EC 1.1.1.100), encoded by BN1936_RS09740. MetaNetX MNXR27650.
- 12-methyl-3-hydroxy-tetra-decanoyl-ACP -> 12-methyl-trans-tetra-dec-2-enoyl-ACP + H2O in the cytosol. 12-methyl-3-hydroxy-tetra-decanoyl-ACP hydro-lyase (EC 4.2.1.59), no gene assigned. MetaNetX MNXR27651.
- 12-methyl-trans-tetra-dec-2-enoyl-ACP + H+ + NADH -> 12-methyl-tetra-decanoyl-ACP + NAD+ in the cytosol. 12-methyl-trans-tetra-dec-2-enoyl-ACPNAD+ oxidoreductase (A-specific) (EC 1.3.1.9), encoded by BN1936_RS03550. MetaNetX MNXR27711.
- 12-methyl-tetra-decanoyl-ACP + H+ + Malonyl-[acyl-carrier protein] -> 14-methyl-3-oxo-hexa-decanoyl-ACP + acyl carrier protein + CO2 in the cytosol. 12-methyl-tetra-decanoyl-ACPmalonyl-[acyl-carrier-protein] C-acyltransferase (decarboxylating) (EC 2.3.1.41), encoded by BN1936_RS09750 and BN1936_RS09730. MetaNetX MNXR47559.
- 14-methyl-3-oxo-hexa-decanoyl-ACP + H+ + NADPH <-> 14-methyl-3-hydroxy-hexa-decanoyl-ACP + NADP+ in the cytosol. 14-methyl-3-oxo-hexa-decanoyl-ACPNADP+ oxidoreductase (EC 1.1.1.100), encoded by BN1936_RS09740. MetaNetX MNXR27654.
- 14-methyl-3-hydroxy-hexa-decanoyl-ACP -> 14-methyl-trans-hexa-dec-2-enoyl-ACP + H2O in the cytosol. 14-methyl-3-hydroxy-hexa-decanoyl-ACP hydro-lyase (EC 4.2.1.59), no gene assigned. MetaNetX MNXR27655.
- 14-methyl-trans-hexa-dec-2-enoyl-ACP + H+ + NADH -> 14-methyl-hexa-decanoyl-ACP + NAD+ in the cytosol. 14-methyl-trans-hexa-dec-2-enoyl-ACPNAD+ oxidoreductase (A-specific) (EC 1.3.1.9), encoded by BN1936_RS03550. MetaNetX MNXR27712.
- H+ + NADH + trans-Dec-2-enoyl-[acyl-carrier protein] -> Decanoyl-ACP (n-C10:0ACP) + NAD+ in the cytosol. enoyl-[acyl-carrier-protein] reductase (NADH) (n-C10:0) (EC 1.3.1.9), encoded by BN1936_RS03550. MetaNetX MNXR68768.
- Decanoyl-ACP (n-C10:0ACP) + H+ + Malonyl-[acyl-carrier protein] -> 3-Oxododecanoyl-[acyl-carrier protein] + acyl carrier protein + CO2 in the cytosol. 3-oxoacyl-[acyl-carrier-protein] synthase (n-C12:0) (EC 2.3.1.41), encoded by BN1936_RS09730 and BN1936_RS09750. MetaNetX MNXR81381.
- 3-Oxododecanoyl-[acyl-carrier protein] + H+ + NADPH <-> (R)-3-Hydroxydodecanoyl-[acyl-carrier protein] + NADP+ in the cytosol. 3-oxoacyl-[acyl-carrier-protein] reductase (n-C12:0) (EC 1.1.1.100), encoded by BN1936_RS09740. MetaNetX MNXR68184.
- 10-methyl-trans-undec-2-enoyl-ACP + H+ + NADH -> 10-methyl-undecanoyl-ACP + NAD+ in the cytosol. 10-methyl-trans-undec-2-enoyl-ACPNAD+ oxidoreductase (A-specific) (EC 1.3.1.9), encoded by BN1936_RS03550. MetaNetX MNXR27722.
- 10-methyl-undecanoyl-ACP + H+ + Malonyl-[acyl-carrier protein] -> 12-methyl-3-oxo-tridecanoyl-ACP + acyl carrier protein + CO2 in the cytosol. 10-methyl-undecanoyl-ACPmalonyl-[acyl-carrier-protein] C-acyltransferase (decarboxylating) (EC 2.3.1.41), encoded by BN1936_RS09750 and BN1936_RS09730. MetaNetX MNXR47572.
- 12-methyl-3-oxo-tridecanoyl-ACP + H+ + NADPH <-> 12-methyl-3-hydroxy-tridecanoyl-ACP + NADP+ in the cytosol. 12-methyl-3-oxo-tridecanoyl-ACPNADP+ oxidoreductase (EC 1.1.1.100), encoded by BN1936_RS09740. MetaNetX MNXR27700.
- H+ + NADH + trans-Dodec-2-enoyl-[acyl-carrier protein] -> Dodecanoyl-ACP (n-C12:0ACP) + NAD+ in the cytosol. enoyl-[acyl-carrier-protein] reductase (NADH) (n-C12:0) (EC 1.3.1.9), encoded by BN1936_RS03550. MetaNetX MNXR68770.
- 12-methyl-trans-tridec-2-enoyl-ACP + H+ + NADH -> 12-methyl-tridecanoyl-ACP + NAD+ in the cytosol. 12-methyl-trans-tridec-2-enoyl-ACPNAD+ oxidoreductase (A-specific) (EC 1.3.1.9), encoded by BN1936_RS03550. MetaNetX MNXR27723.
- 12-methyl-tridecanoyl-ACP + H+ + Malonyl-[acyl-carrier protein] -> 14-methyl-3-oxo-pentadecanoyl-ACP + acyl carrier protein + CO2 in the cytosol. 12-methyl-tridecanoyl-ACPmalonyl-[acyl-carrier-protein] C-acyltransferase (decarboxylating) (EC 2.3.1.41), encoded by BN1936_RS09730 and BN1936_RS09750. MetaNetX MNXR47573.
- 14-methyl-3-oxo-pentadecanoyl-ACP + H+ + NADPH <-> 14-methyl-3-hydroxy-pentadecanoyl-ACP + NADP+ in the cytosol. 14-methyl-3-oxo-pentadecanoyl-ACPNADP+ oxidoreductase (EC 1.1.1.100), encoded by BN1936_RS09740. MetaNetX MNXR27704.
- H+ + NADH + trans-Tetradec-2-enoyl-[acyl-carrier protein] -> Myristoyl-ACP (n-C14:0ACP) + NAD+ in the cytosol. enoyl-[acyl-carrier-protein] reductase (NADH) (n-C14:0) (EC 1.3.1.9), encoded by BN1936_RS03550. MetaNetX MNXR68773.
- H+ + Malonyl-[acyl-carrier protein] + Myristoyl-ACP (n-C14:0ACP) -> 3-Oxohexadecanoyl-[acyl-carrier protein] + acyl carrier protein + CO2 in the cytosol. 3-oxoacyl-[acyl-carrier-protein] synthase (n-C16:0) (EC 2.3.1.41), encoded by BN1936_RS09750 and BN1936_RS09730. MetaNetX MNXR81383.
- 3-Oxohexadecanoyl-[acyl-carrier protein] + H+ + NADPH <-> R-3-hydroxypalmitoyl-[acyl-carrier protein] + NADP+ in the cytosol. 3-oxoacyl-[acyl-carrier-protein] reductase (n-C16:0) (EC 1.1.1.100), encoded by BN1936_RS09740. MetaNetX MNXR68186.
- 14-methyl-trans-pentadec-2-enoyl-ACP + H+ + NADH -> 14-methyl-pentadecanoyl-ACP + NAD+ in the cytosol. 14-methyl-trans-pentadec-2-enoyl-ACPNAD+ oxidoreductase (A-specific) (EC 1.3.1.9), encoded by BN1936_RS03550. MetaNetX MNXR27724.
- H+ + NADH + trans-Hexadec-2-enoyl-[acyl-carrier protein] -> NAD+ + Palmitoyl-ACP (n-C16:0ACP) in the cytosol. enoyl-[acyl-carrier-protein] reductase (NADH) (n-C16:0) (EC 1.3.1.9), encoded by BN1936_RS03550. MetaNetX MNXR74372.
- H+ + Malonyl-[acyl-carrier protein] + Palmitoyl-ACP (n-C16:0ACP) -> 3-Oxooctadecanoyl-[acyl-carrier protein] + acyl carrier protein + CO2 in the cytosol. 3-oxoacyl-[acyl-carrier-protein] synthase (n-C18:0) (EC 2.3.1.41), encoded by BN1936_RS09730 and BN1936_RS09750. MetaNetX MNXR79893.
- 3-Oxooctadecanoyl-[acyl-carrier protein] + H+ + NADPH <-> (R)-3-Hydroxyoctadecanoyl-[acyl-carrier protein] + NADP+ in the cytosol. 3-oxoacyl-[acyl-carrier-protein] reductase (n-C18:0) (EC 1.1.1.100), encoded by BN1936_RS09740. MetaNetX MNXR27735.
- H+ + NADH + trans-octadec-2-enoyl-[acyl-carrier protein] -> NAD+ + Octadecanoyl-ACP (n-C18:0ACP) in the cytosol. enoyl-[acyl-carrier-protein] reductase (NADH) (n-C18:0) (EC 1.3.1.9), encoded by BN1936_RS03550. MetaNetX MNXR27738.
- But-2-enoyl-[acyl-carrier protein] + H+ + NADH -> Butyryl-ACP (n-C4:0ACP) + NAD+ in the cytosol. enoyl-[acyl-carrier-protein] reductase (NADH) (n-C4:0) (EC 1.3.1.9), encoded by BN1936_RS03550.
- Butyryl-ACP (n-C4:0ACP) + H+ + Malonyl-[acyl-carrier protein] -> 3-Oxohexanoyl-[acyl-carrier protein] + acyl carrier protein + CO2 in the cytosol. 3-oxoacyl-[acyl-carrier-protein] synthase (n-C6:0) (EC 2.3.1.41), encoded by BN1936_RS09730 and BN1936_RS09750. MetaNetX MNXR81385.
- 3-Oxohexanoyl-[acyl-carrier protein] + H+ + NADPH <-> (R)-3-Hydroxyhexanoyl-[acyl-carrier protein] + NADP+ in the cytosol. 3-oxoacyl-[acyl-carrier-protein] reductase (n-C6:0) (EC 1.1.1.100), encoded by BN1936_RS09740. MetaNetX MNXR68190.
- 4-methyl-trans-pent-2-enoyl-ACP + H+ + NADH -> 4-methyl-pentanoyl-ACP + NAD+ in the cytosol. 4-methyl-trans-pent-2-enoyl-ACPNAD+ oxidoreductase (A-specific) (EC 1.3.1.9), encoded by BN1936_RS03550. MetaNetX MNXR27719.
- 4-methyl-pentanoyl-ACP + H+ + Malonyl-[acyl-carrier protein] -> 6-methyl-3-oxo-heptanoyl-ACP + acyl carrier protein + CO2 in the cytosol. 4-methyl-pentanoyl-ACPmalonyl-[acyl-carrier-protein] C-acyltransferase (decarboxylating) (EC 2.3.1.41), encoded by BN1936_RS09730 and BN1936_RS09750. MetaNetX MNXR47569.
- 6-methyl-3-oxo-heptanoyl-ACP + H+ + NADPH <-> 6-methyl-3-hydroxy-heptanoyl-ACP + NADP+ in the cytosol. 6-methyl-3-oxo-heptanoyl-ACPNADP+ oxidoreductase (EC 1.1.1.100), encoded by BN1936_RS09740. MetaNetX MNXR27688.
- H+ + NADH + trans-Hex-2-enoyl-[acyl-carrier protein] -> Hexanoyl-ACP (n-C6:0ACP) + NAD+ in the cytosol. enoyl-[acyl-carrier-protein] reductase (NADH) (n-C6:0) (EC 1.3.1.9), encoded by BN1936_RS03550. MetaNetX MNXR68780.
- H+ + Hexanoyl-ACP (n-C6:0ACP) + Malonyl-[acyl-carrier protein] -> 3-Oxooctanoyl-[acyl-carrier protein] + acyl carrier protein + CO2 in the cytosol. 3-oxoacyl-[acyl-carrier-protein] synthase (n-C8:0) (EC 2.3.1.41), encoded by BN1936_RS09730 and BN1936_RS09750. MetaNetX MNXR81386.
- 3-Oxooctanoyl-[acyl-carrier protein] + H+ + NADPH <-> (R)-3-Hydroxyoctanoyl-[acyl-carrier protein] + NADP+ in the cytosol. 3-oxoacyl-[acyl-carrier-protein] reductase (n-C8:0) (EC 1.1.1.100), encoded by BN1936_RS09740. MetaNetX MNXR68191.
- 6-methyl-trans-hept-2-enoyl-ACP + H+ + NADH -> 6-methyl-heptanoyl-ACP + NAD+ in the cytosol. 6-methyl-trans-hept-2-enoyl-ACPNAD+ oxidoreductase (A-specific) (EC 1.3.1.9), encoded by BN1936_RS03550. MetaNetX MNXR27720.
- 6-methyl-heptanoyl-ACP + H+ + Malonyl-[acyl-carrier protein] -> 8-methyl-3-oxo-nonanoyl-ACP + acyl carrier protein + CO2 in the cytosol. 6-methyl-heptanoyl-ACPmalonyl-[acyl-carrier-protein] C-acyltransferase (decarboxylating) (EC 2.3.1.41), encoded by BN1936_RS09730 and BN1936_RS09750. MetaNetX MNXR47570.
- 8-methyl-3-oxo-nonanoyl-ACP + H+ + NADPH <-> 8-methyl-3-hydroxy-nonanoyl-ACP + NADP+ in the cytosol. 8-methyl-3-oxo-nonanoyl-ACPNADP+ oxidoreductase (EC 1.1.1.100), encoded by BN1936_RS09740. MetaNetX MNXR27692.
- H+ + NADH + trans-Oct-2-enoyl-[acyl-carrier protein] -> NAD+ + Octanoyl-ACP (n-C8:0ACP) in the cytosol. enoyl-[acyl-carrier-protein] reductase (NADH) (n-C8:0) (EC 1.3.1.9), encoded by BN1936_RS03550. MetaNetX MNXR68782.
- H+ + Malonyl-[acyl-carrier protein] + Octanoyl-ACP (n-C8:0ACP) -> 3-Oxodecanoyl-[acyl-carrier protein] + acyl carrier protein + CO2 in the cytosol. 3-oxoacyl-[acyl-carrier-protein] synthase (n-C10:0) (EC 2.3.1.41), encoded by BN1936_RS09750 and BN1936_RS09730. MetaNetX MNXR81380.
- 3-Oxodecanoyl-[acyl-carrier protein] + H+ + NADPH <-> (R)-3-Hydroxydecanoyl-[acyl-carrier protein] + NADP+ in the cytosol. 3-oxoacyl-[acyl-carrier-protein] reductase (n-C10:0) (EC 1.1.1.100), encoded by BN1936_RS09740. MetaNetX MNXR68183.
- 8-methyl-trans-non-2-enoyl-ACP + H+ + NADH -> 8-methyl-nonanoyl-ACP + NAD+ in the cytosol. 8-methyl-trans-non-2-enoyl-ACPNAD+ oxidoreductase (A-specific) (EC 1.3.1.9), encoded by BN1936_RS03550. MetaNetX MNXR27721.
- 8-methyl-nonanoyl-ACP + H+ + Malonyl-[acyl-carrier protein] -> 10-methyl-3-oxo-undecanoyl-ACP + acyl carrier protein + CO2 in the cytosol. 8-methyl-nonanoyl-ACPmalonyl-[acyl-carrier-protein] C-acyltransferase (decarboxylating) (EC 2.3.1.41), encoded by BN1936_RS09730 and BN1936_RS09750. MetaNetX MNXR47571.
- 10-methyl-3-oxo-undecanoyl-ACP + H+ + NADPH <-> 10-methyl-3-hydroxy-undecanoyl-ACP + NADP+ in the cytosol. 10-methyl-3-oxo-undecanoyl-ACPNADP+ oxidoreductase (EC 1.1.1.100), encoded by BN1936_RS09740. MetaNetX MNXR27696.
- (S)-3-hydroxybutanoyl-CoA(4-) <-> crotonoyl-CoA(4-) + H2O in the cytosol. 3-hydroxyacyl-CoA dehydratase (3-hydroxybutanoyl-CoA) (EC 4.2.1.17), encoded by BN1936_RS02825. MetaNetX MNXR1863.
- 2-Methylprop-2-enoyl-CoA + H2O -> (S)-3-Hydroxyisobutyryl-CoA in the cytosol. 3-hydroxyacyl-CoA dehydratase (3-hydroxyisobutyryl-CoA) (EC 4.2.1.17), encoded by BN1936_RS02825. MetaNetX MNXR32870.
- (S)-3-Hydroxyoctanoyl-CoA <-> H2O + trans-Oct-2-enoyl-CoA in the cytosol. 3-hydroxyacyl-CoA dehydratase (3-hydroxyoctanoyl-CoA) (EC 4.2.1.17), encoded by BN1936_RS02825. MetaNetX MNXR1867.
- (S)-3-Hydroxydecanoyl-CoA <-> trans-Dec-2-enoyl-CoA + H2O in the cytosol. 3-hydroxyacyl-CoA dehydratase (3-hydroxydecanoyl-CoA) (EC 4.2.1.17), encoded by BN1936_RS02825. MetaNetX MNXR1868.
- (S)-3-Hydroxydodecanoyl-CoA <-> trans-Dodec-2-enoyl-CoA + H2O in the cytosol. 3-hydroxyacyl-CoA dehydratase (3-hydroxydodecanoyl-CoA) (EC 4.2.1.17), encoded by BN1936_RS02825. MetaNetX MNXR1869.
- (S)-3-Hydroxytetradecanoyl-CoA <-> H2O + trans-Tetradec-2-enoyl-CoA in the cytosol. 3-hydroxyacyl-CoA dehydratase (3-hydroxytetradecanoyl-CoA) (EC 4.2.1.17), encoded by BN1936_RS02825. MetaNetX MNXR1870.
- (S)-3-Hydroxyhexadecanoyl-CoA <-> H2O + trans-Hexadec-2-enoyl-CoA in the cytosol. 3-hydroxyacyl-CoA dehydratase (3-hydroxyhexadecanoyl-CoA) (EC 4.2.1.17), encoded by BN1936_RS02825. MetaNetX MNXR1871.
- 2-methylcrotonoyl-CoA(4-) + H2O <-> (2S,3S)-3-hydroxy-2-methylbutanoyl-CoA(4-) in the cytosol. 2-Methylprop-2-enoyl-CoA (2-Methylbut-2-enoyl-CoA) (EC 4.2.1.17), encoded by BN1936_RS02825. MetaNetX MNXR1873.
- ATP + CoA + tetradecanoate (n-C14:0) -> AMP + Diphosphate + Tetradecanoyl-CoA (n-C14:0CoA) in the cytosol. Fatty-Acid- Coenzyme A Ligase (Tetradecanoate) (EC 6.2.1.3), encoded by BN1936_RS00965 or BN1936_RS02550 or BN1936_RS00960 or BN1936_RS03220.
- ATP + CoA + Hexadecanoate (n-C16:0) -> AMP + Palmitoyl-CoA (n-C16:0CoA) + Diphosphate in the cytosol. C160 Fatty Acid Activation (EC 6.2.1.3), encoded by BN1936_RS02550 or BN1936_RS00965 or BN1936_RS03220 or BN1936_RS00960.
- ATP + CoA + Hexadecenoate (n-C16:1) <-> AMP + Hexadecenoyl-CoA (n-C16:1CoA) + Diphosphate in the cytosol. Fatty-Acid- Coenzyme A Ligase (Hexadecenoate), encoded by BN1936_RS03220 or BN1936_RS00960 or BN1936_RS00965 or BN1936_RS02550. MetaNetX MNXR99156.
- ATP + CoA + octadecanoate (n-C18:0) -> AMP + Diphosphate + Stearoyl-CoA (n-C18:0CoA) in the cytosol. C180 Fatty Acid Activation (EC 6.2.1.3), encoded by BN1936_RS00960 or BN1936_RS03220 or BN1936_RS02550 or BN1936_RS00965.
- ATP + CoA + octadecenoate (n-C18:1) -> AMP + Octadecenoyl-CoA (n-C18:1CoA) + Diphosphate in the cytosol. C181 Fatty Acid Activation (EC 6.2.1.3), encoded by BN1936_RS00960 or BN1936_RS03220 or BN1936_RS02550 or BN1936_RS00965.
- ATP + CoA + Fatty acid (Anteiso-C15:0) <-> fa4coa,Anteiso-C15:0 CoA Anteisopentadecanoyl-CoA + AMP + Diphosphate in the cytosol. fatty-acid--CoA ligase (ANTEISO15) (EC 6.2.1.3), encoded by BN1936_RS02550 or BN1936_RS00965 or BN1936_RS03220 or BN1936_RS00960. MetaNetX MNXR27602.
- ATP + CoA + Fatty acid (Anteiso-C17:0) <-> fa12coa,Anteiso-C17:0 CoA Anteisoheptadecanoyl-CoA + AMP + Diphosphate in the cytosol. fatty-acid--CoA ligase (ANTEISO17) (EC 6.2.1.3), encoded by BN1936_RS00960 or BN1936_RS03220 or BN1936_RS02550 or BN1936_RS00965. MetaNetX MNXR27605.
- ATP + CoA + Fatty acid (Iso-C14:0) <-> AMP + fa1coa,Iso-C14:0 CoA Isotetradecanoyl-CoA + Diphosphate in the cytosol. fatty-acid--CoA ligase (ISO14) (EC 6.2.1.3), encoded by BN1936_RS00960 or BN1936_RS03220 or BN1936_RS02550 or BN1936_RS00965. MetaNetX MNXR27601.
- ATP + CoA + Fatty acid (Iso-C15:0) <-> AMP + fa3coa,Iso-C15:0 CoA Isopentadecanoyl-CoA + Diphosphate in the cytosol. fatty-acid--CoA ligase (ISO15) (EC 6.2.1.3), encoded by BN1936_RS00960 or BN1936_RS03220 or BN1936_RS02550 or BN1936_RS00965. MetaNetX MNXR27603.
- ATP + CoA + Fatty acid (iso-C16:0) <-> AMP + fa6coa,Iso-C16:0 CoA Isohexadecanoyl-CoA + Diphosphate in the cytosol. fatty-acid--CoA ligase (ISO16) (EC 6.2.1.3), encoded by BN1936_RS02550 or BN1936_RS00965 or BN1936_RS03220 or BN1936_RS00960. MetaNetX MNXR27604.
- ATP + CoA + Fatty acid (Iso-C17:0) <-> AMP + fa11coa, Iso-C17:0 CoA Isoheptadecanoyl-CoA + Diphosphate in the cytosol. fatty-acid--CoA ligase (ISO17) (EC 6.2.1.3), encoded by BN1936_RS00965 or BN1936_RS02550 or BN1936_RS00960 or BN1936_RS03220. MetaNetX MNXR27606.
- Acetyl-ACP + H+ + Malonyl-[acyl-carrier protein] -> acyl carrier protein + Acetoacetyl-ACP + CO2 in the cytosol. beta-ketoacyl-ACP synthase (EC 2.3.1.41), encoded by BN1936_RS09750 and BN1936_RS09730. MetaNetX MNXR83172.
- Acetoacetyl-ACP + H+ + NADPH <-> (3R)-3-Hydroxyacyl-[acyl-carrier protein] + NADP+ in the cytosol. 3-oxoacyl-[acyl-carrier-protein] reductase (n-C4:0) (EC 1.1.1.100), encoded by BN1936_RS09740. MetaNetX MNXR74285.